3,4-dihydroxybenzoate biosynthesis in Paraburkholderia fynbosensis

Class: Aromatic compound metabolism. Proteins placed by automatic annotation (unreviewed entries).

Sub-pathway: 3,4-dihydroxybenzoate from 3-dehydroquinate
Step 2 of 2: 3-dehydroshikimate dehydratase (EC 4.2.1.118). Genes: LMG27177_01763 (A0A6J5FTA4)
  3-dehydroshikimate = 3,4-dihydroxybenzoate + H2O [RHEA:24848]
